L-threonine degradation III (to methylglyoxal) in Corynebacterium pseudopelargi
Subsystem of Corynebacterium-Pseudopelargi (paromita98/RECONSTRUCTION-OF-GENOME-SCALE-METABOLIC-MODEL), a genome-scale metabolic model of Corynebacterium pseudopelargi. It holds 5 reactions and 1 gene.

1. L-Threonine:NAD+ oxidoreductase (rxn01068_c0), EC 1.1.1.103
   NAD + L-Threonine → H+ + NADH + L-2-Amino-acetoacetate  (cytosol)

2. Tyramine:oxygen oxidoreductase(deaminating)(flavin-containing) (rxn01715_c0), EC 1.4.3.4, 1.4.3.9
   H2O + O2 + Tyramine → H2O2 + NH3 + 4-Hydroxyphenylacetaldehyde  (cytosol)
   Genes: NZ_CP033898_1_1730893_1732158

3. Aminoacetone:oxygen oxidoreductase(deaminating)(flavin-containing) (rxn01833_c0), EC 1.4.3.4, 1.4.3.9
   H2O + O2 + Aminoacetone → H2O2 + NH3 + 2-Oxopropanal  (cytosol)
   Genes: NZ_CP033898_1_1730893_1732158

4. Phenethylamine:oxygen oxidoreductase (deaminating) (rxn01903_c0), EC 1.4.3.4, 1.4.3.9
   H2O + O2 + Phenethylamine → H2O2 + NH3 + alpha-Tolualdehyde  (cytosol)
   Genes: NZ_CP033898_1_1730893_1732158

5. 4-(2-Aminoethyl)-1,2-benzenediol:oxygen oxidoreductase(deaminating)(flavin-containing) (rxn02993_c0), EC 1.4.3.4, 1.4.3.9
   H2O + O2 + Dopamine → H2O2 + NH3 + Protocatechuatealdehyde  (cytosol)
   Genes: NZ_CP033898_1_1730893_1732158